Organism: Miscanthus sinensis
Source: MapMan bin assignment (PLAZA 5.0)

Genes assigned to this bin (4):
Misin07G097000, Misin08G075100, Misin14G128500, Misin14G129900

MapMan bin: Protein modification > targeting peptide maturation > mitochondrion > preprotein processing peptidase (ICP55)
Identifier: 18.11.2.3
Parent bin: Protein modification > targeting peptide maturation > mitochondrion
